L-valine degradation in Pontixanthobacter gangjinensis

Class: Amino-acid degradation. Proteins placed by automatic annotation (unreviewed entries).

Member: 3-hydroxyisobutyrate dehydrogenase (EC 1.1.1.31). Genes: mmsB (GRI36_04765, A0A6I4SL71)
  3-hydroxy-2-methylpropanoate + NAD(+) = 2-methyl-3-oxopropanoate + NADH + H(+) [RHEA:17681]
